plasmalogen biosynthesis I (aerobic) in Enterocloster clostridioformis
Subsystem of YL32 (AGStecher/OMM12-Resource), a genome-scale metabolic model of Enterocloster clostridioformis. It holds 3 reactions and 1 gene.

1. ATP:choline phosphotransferase, EC 2.7.1.32
   ATP + Choline -> H+ + ADP + Phosphocholine  (cytosol)
   Genes: QQR03196_1

2. CTP:choline-phosphate cytidylyltransferase, EC 2.7.7.15
   CTP + Phosphocholine <-> PPi + CDPcholine  (cytosol)
   Genes: QQR03196_1

3. CTP:choline-phosphate cytidylyltransferase, EC 2.7.7.15
   CTP + 2-Trimethylaminoethylphosphonate <-> PPi + CMP-2-trimethylaminoethylphosphonate  (cytosol)
   Genes: QQR03196_1